Organism: Zea mays
Source: MapMan bin assignment (PLAZA 5.0)

Genes assigned to this bin (5):
LOC100285401, LOC100193232, LOC100280702, LOC100216690, LOC100274009

MapMan bin: Multi-process regulation > Rop-GTPase regulatory system > GTPase interactive protein kinase (RBK/RRK)
Identifier: 27.4.7
Parent bin: Multi-process regulation > Rop-GTPase regulatory system
